ADP-L-glycero-beta-D-manno-heptose biosynthesis in Leptospira hartskeerlii

Class: Nucleotide-sugar biosynthesis. Proteins placed by automatic annotation (unreviewed entries).

Sub-pathway: ADP-L-glycero-beta-D-manno-heptose from D-glycero-beta-D-manno-heptose 7-phosphate
Step 4 of 4: ADP-glyceromanno-heptose 6-epimerase (EC 5.1.3.20). Genes: rfaD (CH357_13275, A0A2M9XC08)
  ADP-D-glycero-beta-D-manno-heptose = ADP-L-glycero-beta-D-manno-heptose [RHEA:17577]
